Organism: Drosophila yakuba. Proteins placed by automatic annotation (unreviewed entries).

Sub-pathway: L-glutamate 5-semialdehyde from L-glutamate
Step 2 of 2: glutamate-5-semialdehyde dehydrogenase (EC 1.2.1.41); glutamate 5-kinase (EC 2.7.2.11). Genes: Dyak\GE23278 (Dyak_GE23278, B4IUN5), Dyak\GE22600 (Dyak_GE22600, B4PI54)
  L-glutamate 5-semialdehyde + phosphate + NADP(+) = L-glutamyl 5-phosphate + NADPH + H(+) [RHEA:19541]
  L-glutamate + ATP = L-glutamyl 5-phosphate + ADP [RHEA:14877]

Sub-pathway: L-glutamate 5-semialdehyde from L-ornithine
Step 1 of 1: ornithine aminotransferase (EC 2.6.1.13). Genes: Dyak\GE22477 (Dyak_GE22477, B4PGD7)
  a 2-oxocarboxylate + L-ornithine = L-glutamate 5-semialdehyde + an L-alpha-amino acid [RHEA:13877]

Sub-pathway: L-proline from L-glutamate 5-semialdehyde
Step 1 of 1: pyrroline-5-carboxylate reductase (EC 1.5.1.2). Genes: Dyak\GE25577 (Dyak_GE25577, B4PMQ9), Dyak\GE25476 (Dyak_GE25476, A0A0R1E0C1)
  L-proline + NAD(+) = (S)-1-pyrroline-5-carboxylate + NADH + 2 H(+) [RHEA:14105]
  L-proline + NADP(+) = (S)-1-pyrroline-5-carboxylate + NADPH + 2 H(+) [RHEA:14109]
Step 1 of 1: pyrroline-5-carboxylate reductase (EC 1.5.1.2). Genes: Dyak\GE25476 (Dyak_GE25476, B4PKF1)
  L-proline + NADP(+) = (S)-1-pyrroline-5-carboxylate + NADPH + 2 H(+) [RHEA:14109]
  L-proline + NAD(+) = (S)-1-pyrroline-5-carboxylate + NADH + 2 H(+) [RHEA:14105]

Pathway: L-proline biosynthesis (amino-acid biosynthesis) in Drosophila yakuba.
